A KEGG organism pathway
Organism: Theileria equi (Eukaryotes > Protists > Alveolates > Apicomplexans)
Genes are placed on KEGG's reference pathway by orthology. The organism may not use every step.

## Genes
* BEWA_032200: dynein light chain 1, putative [K10418]
* BEWA_002980: tubulin alpha-1 chain, putative [K07374]
* BEWA_031200: tubulin alpha chain, putative [K07374]
* BEWA_022000: tubulin beta chain, putative [K07375]
* BEWA_015880: tubulin gamma chain, putative [K10389]
* BEWA_025030: kinesin, putative [K10393]
* BEWA_028760: myosin A, putative [K10356]
* BEWA_038520: myosin, putative [K10357]
* BEWA_043630: myosin B, putative [K10357]
* BEWA_035040: actin, putative [K10355]

The pathway described above: Motor proteins - Theileria equi
KEGG pathway beq04814
Class: Cellular Processes > Cell motility
